Organism: Allorhodopirellula solitaria. Proteins placed by automatic annotation (unreviewed entries).

Sub-pathway: (S)-tetrahydrodipicolinate from L-aspartate
Step 1 of 4: aspartate kinase (EC 2.7.2.4). Genes: ask_1 (CA85_17470, A0A5C5YEB7)
  L-aspartate + ATP = 4-phospho-L-aspartate + ADP [RHEA:23776]
Step 2 of 4: aspartate-semialdehyde dehydrogenase (EC 1.2.1.11). Genes: asd (CA85_29350, A0A5C5XUK5)
  L-aspartate 4-semialdehyde + phosphate + NADP(+) = 4-phospho-L-aspartate + NADPH + H(+) [RHEA:24284]
Step 3 of 4: 4-hydroxy-tetrahydrodipicolinate synthase (EC 4.3.3.7). Genes: dapA_3 (CA85_46370, A0A5C5X1L4)
  L-aspartate 4-semialdehyde + pyruvate = (2S,4S)-4-hydroxy-2,3,4,5-tetrahydrodipicolinate + H2O + H(+) [RHEA:34171]
Step 4 of 4: 4-hydroxy-tetrahydrodipicolinate reductase (EC 1.17.1.8). Genes: dapB (CA85_10890, A0A5C5YI36)
  (S)-2,3,4,5-tetrahydrodipicolinate + NAD(+) + H2O = (2S,4S)-4-hydroxy-2,3,4,5-tetrahydrodipicolinate + NADH + H(+) [RHEA:35323]
  (S)-2,3,4,5-tetrahydrodipicolinate + NADP(+) + H2O = (2S,4S)-4-hydroxy-2,3,4,5-tetrahydrodipicolinate + NADPH + H(+) [RHEA:35331]

Pathway: L-lysine biosynthesis via DAP pathway (amino-acid biosynthesis) in Allorhodopirellula solitaria.
